Organism: Dendrosporobacter quercicolus. Proteins placed by automatic annotation (unreviewed entries).

Sub-pathway: S-adenosylmethioninamine from S-adenosyl-L-methionine
Step 1 of 1: adenosylmethionine decarboxylase (EC 4.1.1.50). Genes: speD (SAMN04488502_10658, A0A1G9UTC5), speH (SAMN04488502_106141, A0A1G9V1V5)
  S-adenosyl-L-methionine + H(+) = S-adenosyl 3-(methylsulfanyl)propylamine + CO2 [RHEA:15981]

Pathway: S-adenosylmethioninamine biosynthesis (amine and polyamine biosynthesis) in Dendrosporobacter quercicolus.
